EMBL GEMs Azotobacter vinelandii CA: Vitamins and Cofactor Biosynthesis
Organism: Azotobacter vinelandii CA
5 reactions and 3 genes.
The model file names no subsystems; reactions are grouped by the subsystem or pathway that their identifiers have in BiGG, VMH, KEGG or MetaCyc, so a group may be only a fragment of its pathway.

1. Acyl Carrier Protein Synthase, EC 3.6.1.-
   Coenzyme A + H2O -> 2 H+ + Pantetheine 4'-phosphate + Adenosine 3',5'-bisphosphate  (cytosol)
   Genes: ACZ5DL_RS05010

2. Hydroxymethylpyrimidine kinase (CTP)
   4-Amino-5-hydroxymethyl-2-methylpyrimidine + CTP -> 4-Amino-2-methyl-5-phosphomethylpyrimidine + CDP + H+  (cytosol)
   Genes: thiE

3. Hydroxymethylpyrimidine kinase (UTP)
   4-Amino-5-hydroxymethyl-2-methylpyrimidine + UTP -> 4-Amino-2-methyl-5-phosphomethylpyrimidine + H+ + UDP  (cytosol)
   Genes: thiE

4. Hydroxymethylpyrimidine kinase (GTP)
   4-Amino-5-hydroxymethyl-2-methylpyrimidine + GTP -> 4-Amino-2-methyl-5-phosphomethylpyrimidine + GDP + H+  (cytosol)
   Genes: thiE

5. Phosphopantothenate-cysteine ligase, EC 6.3.2.5
   D-4'-Phosphopantothenate + CTP + L-Cysteine -> N-((R)-4-Phosphopantothenoyl)-L-cysteine + CDP + H+ + Phosphate  (cytosol)
   Genes: coaBC